A KEGG organism pathway
Organism: Aquincola tertiaricarbonis (Prokaryotes > Bacteria > Betaproteobacteria > Aquincola)
Derived from the reference map by orthology, which does not show that the pathway is active here.

## Reactions
- Naphthalene => cis-1,2-Dihydronaphthalene-1,2-diol. Naphthalene + Oxygen + NADH + H+ <=> cis-1,2-Dihydronaphthalene-1,2-diol + NAD+ (R02968, EC 1.14.12.12). Catalysed by naphthalene 1,2-dioxygenase ferredoxin component: MW290_00165.
- Salicylate => 2,5-Dihydroxybenzoate. Salicylate + NADH + Oxygen + H+ <=> 2,5-Dihydroxybenzoate + NAD+ + H2O (R07709, EC 1.14.13.172). Catalysed by naphthalene 1,2-dioxygenase ferredoxin component: MW290_00165; salicylate 5-hydroxylase large subunit: MW290_00175; salicylate 5-hydroxylase small subunit: MW290_00170.
- Salicylate => 2,5-Dihydroxybenzoate. Salicylate + NADPH + Oxygen + H+ <=> 2,5-Dihydroxybenzoate + NADP+ + H2O (R07710, EC 1.14.13.172). Catalysed by naphthalene 1,2-dioxygenase ferredoxin component: MW290_00165; salicylate 5-hydroxylase large subunit: MW290_00175; salicylate 5-hydroxylase small subunit: MW290_00170.
- 1-Methylnaphthalene => cis-1,2-Dihydroxy-1,2-dihydro-8-methylnaphthalene. 1-Methylnaphthalene + Oxygen + NADH + H+ <=> cis-1,2-Dihydroxy-1,2-dihydro-8-methylnaphthalene + NAD+ (R06909, EC 1.14.12.12). Catalysed by naphthalene 1,2-dioxygenase ferredoxin component: MW290_00165.
- 1-Hydroxymethylnaphthalene => 1-Naphthaldehyde. 1-Hydroxymethylnaphthalene + NAD+ <=> 1-Naphthaldehyde + NADH + H+ (R06917, EC 1.1.1.1). Catalysed by S-(hydroxymethyl)glutathione dehydrogenase / alcohol dehydrogenase: MW290_31125.
- (2-Naphthyl)methanol => 2-Naphthaldehyde. (2-Naphthyl)methanol + NAD+ <=> 2-Naphthaldehyde + NADH + H+ (R06927, EC 1.1.1.1). Catalysed by S-(hydroxymethyl)glutathione dehydrogenase / alcohol dehydrogenase: MW290_31125.
- (2-Naphthyl)methanol => cis-1,2-Dihydroxy-1,2-dihydro-7-hydroxymethylnaphthalene. (2-Naphthyl)methanol + Oxygen + NADH + H+ <=> cis-1,2-Dihydroxy-1,2-dihydro-7-hydroxymethylnaphthalene + NAD+ (R06930, EC 1.14.12.12). Catalysed by naphthalene 1,2-dioxygenase ferredoxin component: MW290_00165.
- 2-Methylnaphthalene => cis-1,2-Dihydroxy-1,2-dihydro-7-methylnaphthalene. 2-Methylnaphthalene + Oxygen + NADH + H+ <=> cis-1,2-Dihydroxy-1,2-dihydro-7-methylnaphthalene + NAD+ (R06937, EC 1.14.12.12). Catalysed by naphthalene 1,2-dioxygenase ferredoxin component: MW290_00165.

Name of this pathway: Naphthalene degradation - Aquincola tertiaricarbonis
KEGG pathway ater00626
Class: Metabolism > Xenobiotics biodegradation and metabolism
